ecModel_batch_improved (Yeast-Species-GEMs, ec_Schizosaccharomyces_pombe_GEM): Meiosis - yeast
Organism: Schizosaccharomyces pombe
5 reactions and 7 genes.

1. D-fructose transport (r_1134)
   D-fructose [extracellular] + H+ [extracellular] → D-fructose [cytoplasm] + H+ [cytoplasm]
   Genes: GHT8_SCHPO or GHT6_SCHPO or GHT2_SCHPO or GHT8_SCHPO or GHT7_SCHPO or GHT3_SCHPO or GHT3_SCHPO or GHT1_SCHPO

2. D-galactose transport (r_1135)
   D-galactose [extracellular] + H+ [extracellular] → D-galactose [cytoplasm] + H+ [cytoplasm]
   Genes: GHT8_SCHPO or GHT6_SCHPO or GHT2_SCHPO or GHT8_SCHPO or GHT7_SCHPO or GHT3_SCHPO or GHT3_SCHPO or GHT1_SCHPO

3. D-mannose transport (r_1139)
   D-mannose [extracellular] + H+ [extracellular] → D-mannose [cytoplasm] + H+ [cytoplasm]
   Genes: GHT8_SCHPO or GHT6_SCHPO or GHT2_SCHPO or GHT8_SCHPO or GHT7_SCHPO or GHT3_SCHPO or GHT3_SCHPO or GHT1_SCHPO

4. glucose transport (r_1166)
   D-glucose [extracellular] → D-glucose [cytoplasm]
   Genes: GHT8_SCHPO or GHT6_SCHPO or GHT2_SCHPO or GHT8_SCHPO or GHT7_SCHPO or GHT3_SCHPO or GHT3_SCHPO or GHT1_SCHPO

5. adenylate cyclase (No1) (r_0147No1)
   ATP + 8.1699e-06 prot_P14605 → 3',5'-cyclic AMP + diphosphate  (cytoplasm)
   Genes: CYAA_SCHPO

Genes: GHT8_SCHPO, GHT6_SCHPO, GHT2_SCHPO, GHT7_SCHPO, GHT3_SCHPO, GHT1_SCHPO, CYAA_SCHPO